1-deoxy-D-xylulose 5-phosphate biosynthesis in Rhodanobacter denitrificans

Class: Metabolic intermediate biosynthesis. Proteins placed by automatic annotation (unreviewed entries).

Sub-pathway: 1-deoxy-D-xylulose 5-phosphate from D-glyceraldehyde 3-phosphate and pyruvate
Step 1 of 1: 1-deoxy-D-xylulose-5-phosphate synthase (EC 2.2.1.7). Genes: dxs (R2APBS1_3232, M4NJM1), dxs (DEO45_01415, A0A368KHH9)
  D-glyceraldehyde 3-phosphate + pyruvate + H(+) = 1-deoxy-D-xylulose 5-phosphate + CO2 [RHEA:12605]
